2666100.4 (emmamglass/PATHGENN): Streptomycin biosynthesis
Organism: Neisseria brasiliensis
6 reactions and 8 genes.
The model file names no subsystems; reactions are grouped by the subsystem or pathway that their identifiers have in BiGG, VMH, KEGG or MetaCyc, so a group may be only a fragment of its pathway.
Gene identifiers with a prefix, such as nbl:GJV52_07295, appear to be sequence matches in KEGG and can belong to other species.

1. Myo-Inositol-1(Or 4)-Monophosphatase, EC 3.1.3.25
   Inositol 3-phosphate + H2O -> Phosphate + L-Inositol  (cytosol)
   Genes: nbl:GJV52_07295 or nbl:GJV52_10790

2. Hexokinase, EC 2.7.1.1, 2.7.1.2
   D-Glucose + ATP <-> D-glucose-6-phosphate + ADP + H+  (cytosol)
   Genes: upi:EJG51_007175 or nbl:GJV52_08775

3. Dttp:Alpha-D-Glucose-1-Phosphate Thymidylyltransferase, EC 2.7.7.24
   Glucose-1-phosphate + TTP <-> PPi + dTDPglucose  (cytosol)
   Genes: nbl:GJV52_06905

4. Dtdp-Glucose 4,6-Dehydratase, EC 4.2.1.46
   dTDPglucose -> dTDP-4-oxo-6-deoxy-D-glucose + H2O  (cytosol)
   Genes: nbl:GJV52_06910

5. dTDP-4-dehydro-6-deoxy-D-glucose 3,5-epimerase, EC 5.1.3.13
   dTDP-4-oxo-6-deoxy-D-glucose <-> dTDP-4-oxo-L-rhamnose  (cytosol)
   Genes: nbl:GJV52_06900

6. Dtdp-4-Dehydrorhamnose Reductase, EC 1.1.1.133
   dTDP-4-oxo-L-rhamnose + NADPH + H+ <-> dTDP-rhamnose + NADP  (cytosol)
   Genes: nbl:GJV52_11850